L-aspartate degradation I

Organism: Oropetium thomaeum
Source: OthomaeumCyc enzyme list, placed on PMN pathways by enzyme name (computationally predicted pathway/genome database)

Reactions in order:
1. L-aspartate + 2-oxoglutarate <=> oxaloacetate + L-glutamate (EC 2.6.1.1; ASPAMINOTRANS-RXN)
   enzyme: aspartate transaminase, encoded by Oropetium_20150105_19007, Oropetium_20150105_19006, Oropetium_20150105_04514, Oropetium_20150105_17678
   enzyme: aspartate aminotransferase, encoded by Oropetium_20150105_12587

Genes (5): Oropetium_20150105_19007, Oropetium_20150105_19006, Oropetium_20150105_04514, Oropetium_20150105_12587, Oropetium_20150105_17678

Identifier: ASPARTATE-DEG1-PWY
Pathway class: L-aspartate Degradation
Evidence in the reference record: computational

Summary (from the reference record of this pathway):
In prokaryotes and eukaryotes the four-carbon amino acid aspartate is converted to the corresponding keto acid oxaloacetate by transamination using α-ketoglutarate as acceptor of the amino group. This reversible reaction also biosynthesizes aspartate (see pathway L-aspartate biosynthesis). Oxaloacetate is a tricarboxylic acid (TCA) cycle intermediate, as shown in the pathway link. Oxaloacetate can also be converted by phosphoenolpyruvate carboxykinase to phosphoenolpyruvate for use in gluconeogenesis (see pathway gluconeogenesis I). Aspartate is therefore a link between amino acid and carbohydrate metabolism. In addition, aspartate is a precursor for the biosynthesis of many other compounds including lysine, threonine, methionine and NAD+ (see aspartate superpathway and L-aspartate biosynthesis).

There are also several other routes for aspartate degradation. In mammals and most land vertebrates, aspartate can be degraded by entering the urea cycle at the point of citrulline, and is ultimately converted to fumarate (see pathway urea cycle). In another eukaryotic route, aspartate is degraded to malate as part of the reversible malate-aspartate shuttle found in liver, heart and kidney. This is one of several shuttle mechanisms used to transfer electrons from cytosolic NADH produced by glycolysis into the mitochondrion, because NADH itself cannot cross the inner mitochondrial membrane (see pathway L-aspartate degradation II). In prokaryotes, aspartate can be degraded to fumarate by aspartate ammonia-lyase (see pathway L-glutamate degradation II). [Voet04] [Gottschalk86] [Salway04a]
